# Enzyme classification > EC_1 oxidoreductases > EC_1.2 oxidoreductase acting on aldehyde or oxo group of donor

Organism: Erigeron canadensis
Source: MapMan bin assignment (PLAZA 5.0)

Genes assigned to this bin (4):
ECA232G0818, ECA233G0991, ECA238G1148, ECA246G2203

Identifier: 50.1.2
Parent bin: Enzyme classification > EC_1 oxidoreductases
